EMBL GEMs Lutibacter profundi LP1: Methionine Metabolism
Organism: Lutibacter profundi LP1
19 reactions and 13 genes.
The model file names no subsystems; reactions are grouped by the subsystem or pathway that their identifiers have in BiGG, VMH, KEGG or MetaCyc, so a group may be only a fragment of its pathway.

1. Homoserine O trans acetylase, EC 2.3.1.31
   Acetyl-CoA + L-Homoserine <-> Coenzyme A + O Acetyl L homoserine  (cytosol)
   Genes: WP_068207529.1

2. O acetylhomoserine  thiol  lyase, EC 2.5.1.49
   Hydrogen sulfide + O Acetyl L homoserine -> Acetate + H+ + L-Homocysteine  (cytosol)
   Genes: WP_068207529.1 or WP_068209443.1

3. Adenosylhomocysteinase, EC 3.3.1.1
   S-Adenosyl-L-homocysteine + H2O <-> Adenosine + L-Homocysteine  (cytosol)
   Genes: WP_068209907.1

4. Cystathionine beta synthase, EC 4.2.1.22
   L-Homocysteine + L-Serine -> L-Cystathionine + H2O  (cytosol)
   Genes: WP_068205627.1 or WP_068206399.1

5. Cystathionine g lyase, EC 4.4.1.1
   L-Cystathionine + H2O -> 2-Oxobutanoate + L-Cysteine + Ammonium  (cytosol)
   Genes: WP_068209443.1

6. Metb1, EC 2.5.1.48
   L-Cysteine + O Acetyl L homoserine -> Acetate + L-Cystathionine + H+  (cytosol)
   Genes: WP_068209443.1

7. Cystathionine b-lyase, EC 4.4.1.8
   L-Cystathionine + H2O -> L-Homocysteine + Ammonium + Pyruvate  (cytosol)
   Genes: WP_068206213.1

8. Methionine synthase, EC 2.1.1.13
   5-Methyltetrahydrofolate + L-Homocysteine -> H+ + L-Methionine + 5,6,7,8-Tetrahydrofolate  (cytosol)
   Genes: WP_068206167.1 or WP_082703932.1

9. Methionine adenosyltransferase, EC 2.5.1.6
   ATP + H2O + L-Methionine -> S-Adenosyl-L-methionine + Phosphate + Diphosphate  (cytosol)
   Genes: WP_068207537.1

10. Cytosine 5 methyltransferase, EC 2.1.1.37
   S-Adenosyl-L-methionine + Cytosine <-> S-Adenosyl-L-homocysteine + H+ + 5-Methylcytosine  (cytosol)

11. S-adenosylhomocysteine nucleosidase, EC 3.2.2.9
   S-Adenosyl-L-homocysteine + H2O -> Adenine + S-Ribosyl-L-homocysteine  (cytosol)
   Genes: WP_068206345.1

12. Methionine g lyase, EC 4.4.1.11
   H2O + L-Methionine -> 2-Oxobutanoate + Ammonium + Methanethiol  (cytosol)
   Genes: WP_068207529.1

13. Methionine oxidation 2 (spontaneous)
   Hydrogen peroxide + L-Methionine -> H2O + L-methionine-R-sulfoxide  (cytosol)
   Genes: none (spontaneous)

14. L-methionine-R-sulfoxide reductase, EC 1.8.4.14
   L-methionine-R-sulfoxide + Reduced thioredoxin -> H2O + L-Methionine + Oxidized thioredoxin  (cytosol)
   Genes: WP_068206565.1 or (WP_068206565.1 and WP_068207493.1) or (WP_068206565.1 and WP_068208660.1)

15. METS, EC 2.1.1.13
   5-Methyltetrahydrofolate + L-Homocysteine -> L-Methionine + 5,6,7,8-Tetrahydrofolate  (cytosol)
   Genes: WP_068206167.1 or WP_082703932.1

16. O-succinylhomoserine lyase (L-cysteine), EC 2.5.1.48
   L-Cysteine + O-Succinyl-L-homoserine -> L-Cystathionine + H+ + Succinate  (cytosol)
   Genes: WP_068209443.1

17. Homoserine O-succinyltransferase, EC 2.3.1.46
   L-Homoserine + Succinyl-CoA -> Coenzyme A + O-Succinyl-L-homoserine  (cytosol)

18. O-succinylhomoserine lyase (H2S), EC 2.5.1.48
   Hydrogen sulfide + O-Succinyl-L-homoserine -> H+ + L-Homocysteine + Succinate  (cytosol)
   Genes: WP_068207529.1 or WP_068209443.1

19. O succinylhomoserine lyase  elimination   reversible, EC 4.2.99.9
   H2O + O-Succinyl-L-homoserine -> 2-Oxobutanoate + H+ + Ammonium + Succinate  (cytosol)
   Genes: WP_068209443.1

Genes: WP_068209907.1, WP_068206345.1, WP_068207529.1, WP_068209443.1, WP_068206213.1, WP_068205627.1, WP_068206399.1, WP_068207537.1, WP_068206167.1, WP_082703932.1, WP_068206565.1, WP_068207493.1, WP_068208660.1